Urea cycle in Qingshengfaniella alkalisoli

Class: Nitrogen metabolism. Proteins placed by automatic annotation (unreviewed entries).

Sub-pathway: L-ornithine and urea from L-arginine
Step 1 of 1: arginase (EC 3.5.3.1). Genes: rocF (FPZ52_18490, A0A5B8JC25)
  L-arginine + H2O = urea + L-ornithine [RHEA:20569]
